Amanita_muscaria_koide_bx008_gca_000827485.Amanita_muscaria_Koide_BX008_v1.0 (zoey-rw/soil_microbe_GEMs): Biosynthesis of unsaturated fatty acids
Organism: Amanita muscaria Koide BX008
4 reactions and 1 gene.
The model file names no subsystems; reactions are grouped by the subsystem or pathway that their identifiers have in BiGG, VMH, KEGG or MetaCyc, so a group may be only a fragment of its pathway.

- 2 ferrocytochrome b5 + dioxygen + palmitoyl-CoA(4-) + 2 H+ → 2 water + (9Z)-palmitoleoyl-CoA + 2 ferricytochrome b5 in the cytosol. acyl-CoA desaturase (1.14.19.1), encoded by KIL63538.
- 2 ferrocytochrome b5 + dioxygen + stearoyl-CoA(4-) + 2 H+ → 2 water + 2 ferricytochrome b5 + (9Z)-oleoyl-CoA in the cytosol. acyl-CoA desaturase (1.14.19.1), encoded by KIL63538.
- 2 ferrocytochrome b5 + dioxygen + (9Z)-oleoyl-CoA + 2 H+ → 2 ferricytochrome b5 + (9Z,12Z)-linoleoyl-CoA + 2 water in the cytosol. acyl-CoA desaturase (1.14.19.1), encoded by KIL63538.
- 2 ferrocytochrome b5 + 2 H+ + (9Z,12Z)-linoleoyl-CoA + dioxygen → 2 ferricytochrome b5 + 2 water + (9Z,12Z,15Z)-alpha-linolenoyl-CoA in the cytosol. acyl-CoA desaturase (1.14.19.1), encoded by KIL63538.